Peptidoglycan biosynthesis in Afipia clevelandensis ATCC 49720

Class: Cell wall biogenesis. Proteins placed by automatic annotation (unreviewed entries).

Member: D-alanine--D-alanine ligase (EC 6.3.2.4). Genes: ddl (HMPREF9696_02035, K8PBX3)
  2 D-alanine + ATP = D-alanyl-D-alanine + ADP + phosphate + H(+) [RHEA:11224]
Member: UDP-N-acetylmuramate dehydrogenase (EC 1.3.1.98). Genes: murB (HMPREF9696_02037, K8P862)
  UDP-N-acetyl-alpha-D-muramate + NADP(+) = UDP-N-acetyl-3-O-(1-carboxyvinyl)-alpha-D-glucosamine + NADPH + H(+) [RHEA:12248]
Member: glutamate racemase (EC 5.1.1.3). Genes: murI (HMPREF9696_01592, K8P4Z5)
  L-glutamate = D-glutamate [RHEA:12813]
Member: UDP-N-acetylmuramoyl-L-alanine--D-glutamate ligase (EC 6.3.2.9). Genes: murD (HMPREF9696_02044, K8NZT5)
  UDP-N-acetyl-alpha-D-muramoyl-L-alanine + D-glutamate + ATP = UDP-N-acetyl-alpha-D-muramoyl-L-alanyl-D-glutamate + ADP + phosphate + H(+) [RHEA:16429]
Member: UDP-N-acetylglucosamine 1-carboxyvinyltransferase (EC 2.5.1.7). Genes: murA (HMPREF9696_03441, K8P144)
  phosphoenolpyruvate + UDP-N-acetyl-alpha-D-glucosamine = UDP-N-acetyl-3-O-(1-carboxyvinyl)-alpha-D-glucosamine + phosphate [RHEA:18681]
Member: UDP-N-acetylmuramate--L-alanine ligase (EC 6.3.2.8). Genes: murC (HMPREF9696_02039, K8NZT1)
  UDP-N-acetyl-alpha-D-muramate + L-alanine + ATP = UDP-N-acetyl-alpha-D-muramoyl-L-alanine + ADP + phosphate + H(+) [RHEA:23372]
Member: UDP-N-acetylmuramoyl-L-alanyl-D-glutamate--2,6-diaminopimelate ligase (EC 6.3.2.13). Genes: murE (HMPREF9696_02047, K8P872)
  UDP-N-acetyl-alpha-D-muramoyl-L-alanyl-D-glutamate + meso-2,6-diaminopimelate + ATP = UDP-N-acetyl-alpha-D-muramoyl-L-alanyl-gamma-D-glutamyl-meso-2,6-diaminopimelate + ADP + phosphate + H(+) [RHEA:23676]
Member: peptidoglycan glycosyltransferase (EC 2.4.99.28). Genes: HMPREF9696_03313 (K8NSG7), mtgA (HMPREF9696_02821, K8NX09), HMPREF9696_01104 (K8PBT1), HMPREF9696_01013 (K8PEL5), HMPREF9696_00331 (K8PWS9)
  [GlcNAc-(1->4)-Mur2Ac(oyl-L-Ala-gamma-D-Glu-L-Lys-D-Ala-D-Ala)](n)-di-trans,octa-cis-undecaprenyl diphosphate + beta-D-GlcNAc-(1->4)-Mur2Ac(oyl-L-Ala-gamma-D-Glu-L-Lys-D-Ala-D-Ala)-di-trans,octa-cis-undecaprenyl diphosphate = [GlcNAc-(1->4)-Mur2Ac(oyl-L-Ala-gamma-D-Glu-L-Lys-D-Ala-D-Ala)](n+1)-di-trans,octa-cis-undecaprenyl diphosphate + di-trans,octa-cis-undecaprenyl diphosphate + H(+) [RHEA:23708]
Member: UDP-N-acetylmuramoyl-tripeptide--D-alanyl-D-alanine ligase (EC 6.3.2.10). Genes: murF (HMPREF9696_02046, K8P538)
  D-alanyl-D-alanine + UDP-N-acetyl-alpha-D-muramoyl-L-alanyl-gamma-D-glutamyl-meso-2,6-diaminopimelate + ATP = UDP-N-acetyl-alpha-D-muramoyl-L-alanyl-gamma-D-glutamyl-meso-2,6-diaminopimeloyl-D-alanyl-D-alanine + ADP + phosphate + H(+) [RHEA:28374]
Member: phospho-N-acetylmuramoyl-pentapeptide-transferase (EC 2.7.8.13). Genes: mraY (HMPREF9696_02045, K8PBY2)
  UDP-N-acetyl-alpha-D-muramoyl-L-alanyl-gamma-D-glutamyl-meso-2,6-diaminopimeloyl-D-alanyl-D-alanine + di-trans,octa-cis-undecaprenyl phosphate = di-trans,octa-cis-undecaprenyl diphospho-N-acetyl-alpha-D-muramoyl-L-alanyl-D-glutamyl-meso-2,6-diaminopimeloyl-D-alanyl-D-alanine + UMP [RHEA:28386]
Member: undecaprenyldiphospho-muramoylpentapeptide beta-N-acetylglucosaminyltransferase (EC 2.4.1.227). Genes: murG (HMPREF9696_02042, K8P868)
  di-trans,octa-cis-undecaprenyl diphospho-N-acetyl-alpha-D-muramoyl-L-alanyl-D-glutamyl-meso-2,6-diaminopimeloyl-D-alanyl-D-alanine + UDP-N-acetyl-alpha-D-glucosamine = di-trans,octa-cis-undecaprenyl diphospho-[N-acetyl-alpha-D-glucosaminyl-(1->4)]-N-acetyl-alpha-D-muramoyl-L-alanyl-D-glutamyl-meso-2,6-diaminopimeloyl-D-alanyl-D-alanine + UDP + H(+) [RHEA:31227]
Other members. Genes: HMPREF9696_03960 (K8NP76), HMPREF9696_03589 (K8NQF9), HMPREF9696_03902 (K8NUC5), HMPREF9696_03082 (K8NUF9), HMPREF9696_04091 (K8NWR9), HMPREF9696_02791 (K8NWX3), HMPREF9696_02564 (K8NYA8), HMPREF9696_03049 (K8NZL5), murJ (HMPREF9696_03236, K8P0K3), HMPREF9696_02840 (K8P207), HMPREF9696_02496 (K8P3D2), murJ (HMPREF9696_01816, K8P4D7), HMPREF9696_02021 (K8P517), HMPREF9696_02232 (K8P8Q4), HMPREF9696_02105 (K8PC31), HMPREF9696_00948 (K8PEF5), HMPREF9696_00670 (K8PHH4)
